Heme O biosynthesis in Miniimonas arenae

Class: Porphyrin-containing compound metabolism. Proteins placed by automatic annotation (unreviewed entries).

Sub-pathway: heme O from protoheme
Step 1 of 1: heme o synthase (EC 2.5.1.141). Genes: ctaB (FH969_01155, A0A5C5BFZ2)
  heme b + (2E,6E)-farnesyl diphosphate + H2O = Fe(II)-heme o + diphosphate [RHEA:28070]
